A KEGG organism pathway
Organism: Fusarium pseudograminearum (Eukaryotes > Fungi > Ascomycetes > Sordariomycetes)
Derived from the reference map by orthology, which does not show that the pathway is active here.

[Reaction sequence 1 (genes listed for only part of it)]
Step 1: UDP-glucose => UDP-4-dehydro-6-deoxy-D-glucose. Reaction R00293. No gene is listed for this step.
Step 2: UDP-4-dehydro-6-deoxy-D-glucose <=> UDP-4-keto-rhamnose (R08704, EC 1.1.1.-, 5.1.3.-). Catalysed by 3,5-epimerase/4-reductase: FPSE_09569.
Step 3: UDP-4-keto-rhamnose => UDP-L-rhamnose. UDP-4-keto-rhamnose + NADPH + H+ <=> UDP-L-rhamnose + NADP+ (R08705, EC 1.1.1.-). Catalysed by 3,5-epimerase/4-reductase: FPSE_09569.

[Further reactions]
  UDP-glucose => UDP-glucuronate. UDP-glucose + H2O + 2 NAD+ <=> UDP-glucuronate + 2 NADH + 2 H+ (R00286, EC 1.1.1.22). Catalysed by UDPglucose 6-dehydrogenase: FPSE_08756.
  D-Mannose 1-phosphate <=> GDP-mannose. GTP + D-Mannose 1-phosphate <=> Diphosphate + GDP-mannose (R00885, EC 2.7.7.13). Catalysed by mannose-1-phosphate guanylyltransferase: FPSE_09260, FPSE_10040.
  Ferricytochrome b5 => Ferrocytochrome b5. NADH + 2 Ferricytochrome b5 <=> NAD+ + 2 Ferrocytochrome b5 + H+ (R00100, EC 1.6.2.2). Catalysed by cytochrome-b5 reductase: FPSE_00564, FPSE_03981, FPSE_04777, FPSE_12041, FPSE_12150.
  D-Glucose 1-phosphate <=> UDP-glucose. UTP + D-Glucose 1-phosphate <=> Diphosphate + UDP-glucose (R00289, EC 2.7.7.9). Catalysed by UTP--glucose-1-phosphate uridylyltransferase: FPSE_04429.
  N-Acetyl-alpha-D-glucosamine 1-phosphate => UDP-N-acetyl-alpha-D-glucosamine. UTP + N-Acetyl-alpha-D-glucosamine 1-phosphate <=> Diphosphate + UDP-N-acetyl-alpha-D-glucosamine (R00416, EC 2.7.7.23). Catalysed by UDP-N-acetylglucosamine/UDP-N-acetylgalactosamine diphosphorylase: FPSE_11648.

Name of this pathway: O-Antigen nucleotide sugar biosynthesis - Fusarium pseudograminearum
KEGG pathway fpu00541
Class: Metabolism > Glycan biosynthesis and metabolism
